7,8-dihydroneopterin triphosphate biosynthesis in Pseudobutyrivibrio xylanivorans DSM 14809

Class: Cofactor biosynthesis. Proteins placed by automatic annotation (unreviewed entries).

Sub-pathway: 7,8-dihydroneopterin triphosphate from GTP
Step 1 of 1: GTP cyclohydrolase I (EC 3.5.4.16). Genes: folE (SAMN02745725_01506, A0A1M6FN82)
  GTP + H2O = 7,8-dihydroneopterin 3'-triphosphate + formate + H(+) [RHEA:17473]
